Organism: Nicotiana sylvestris. Proteins placed by automatic annotation (unreviewed entries).

Sub-pathway: L-leucine from 3-methyl-2-oxobutanoate
Step 1 of 4: 2-isopropylmalate synthase (EC 2.3.3.13). Genes: LOC104225991 (A0A1U7WFY8), LOC104246358 (A0A1U7YEX4)
  3-methyl-2-oxobutanoate + acetyl-CoA + H2O = (2S)-2-isopropylmalate + CoA + H(+) [RHEA:21524]
Step 3 of 4: 3-isopropylmalate dehydrogenase (EC 1.1.1.85). Genes: LOC104242144 (A0A1U7Y9D5)
  (2R,3S)-3-isopropylmalate + NAD(+) = 4-methyl-2-oxopentanoate + CO2 + NADH [RHEA:32271]

Not placed at a step:
Other members. Genes: LOC104250131 (A0A1U7Z286)

Pathway: L-leucine biosynthesis (amino-acid biosynthesis) in Nicotiana sylvestris.
